Molybdopterin biosynthesis in Natranaeroarchaeum sulfidigenes

Class: Cofactor biosynthesis. Proteins placed by automatic annotation (unreviewed entries).

Member: GTP 3',8-cyclase (EC 4.1.99.22). Genes: moaA (AArcS_0646, A0A897MS74)
  GTP + AH2 + S-adenosyl-L-methionine = (8S)-3',8-cyclo-7,8-dihydroguanosine 5'-triphosphate + 5'-deoxyadenosine + L-methionine + A + H(+) [RHEA:49576]
Member: cyclic pyranopterin monophosphate synthase (EC 4.6.1.17). Genes: moaC (AArcS_1767, A0A897MR17)
  (8S)-3',8-cyclo-7,8-dihydroguanosine 5'-triphosphate = cyclic pyranopterin phosphate + diphosphate [RHEA:49580]
Other members. Genes: moeA2 (AArcS_2701, A0A897MTU9), moeA (AArcS_2700, A0A897N0L7)
